Organism: Selaginella moellendorffii
Source: MapMan bin assignment (PLAZA 5.0)

Genes assigned to this bin (1):
- SMO196G0062

MapMan bin: Protein homeostasis > autophagy > phagophore expansion > membrane shuttling > ATG9-2-18 membrane-recruiting complex > component ATG2
Identifier: 19.3.3.5.1.2
Parent bin: Protein homeostasis > autophagy > phagophore expansion > membrane shuttling > ATG9-2-18 membrane-recruiting complex
